Nucleotide metabolism

Organism: Mus musculus
Source: Reactome R-MMU-15869; GO: nucleobase-containing small molecule metabolic process (GO:0055086)

Inferred computationally, by protein orthology, from the curated human pathway; names of forms and residue numbers follow that pathway's proteins.

PMID: 17266529, 8283301, 20494131

Part of: Metabolism
Child pathways:
- Nucleotide biosynthesis
- Interconversion of nucleotide di- and triphosphates
- Nucleotide salvage
- Nucleotide catabolism

Genes (sub-pathways included) (97): Ada, Adk, Adprm, Adsl, Adss1, Adss2, Ak1, Ak2, Ak4, Ak5, Ak6, Ak7, Ak8, Ak9, Ampd1, Ampd2, Ampd3, Aprt, Atic, Cad, Cda, Cmpk1, Ctps1, Ctps2, Dck, Dctd, Dguok, Dhodh, Dnph1, Dpyd, Dpys, Dtymk, Dut, Entpd1, Entpd2, Entpd3, Entpd4, Entpd5, Entpd6, Entpd7, Entpd8, Gart, Gda, Glrx, Gmpr, Gmpr2, Gmps, Gsr, Guk1, Hprt1, Impdh1, Impdh2, Itpa, Mapda, Nme1, Nme2, Nme3, Nme4, Nme6, Nt5c, Nt5c1a, Nt5c1b, Nt5c2, Nt5c3, Nt5e, Nt5m, Nudt1, Nudt13, Nudt15, Nudt16, Nudt18, Nudt5, Nudt9, Paics, Pfas, Pnp, Pnp2, Ppat, Pudp, Rrm1, Rrm2, Rrm2b, Samhd1, Tk1, Tk2, Txn1, Txnrd1, Tymp, Tyms, Uck1, Uck2, Uckl1, Umps, Upb1, Upp1, Upp2, Xdh